TRNA-queuosine biosynthesis in Ferrimonas lipolytica

Class: tRNA modification. Proteins placed by automatic annotation (unreviewed entries).

Member: preQ1 synthase (EC 1.7.1.13). Genes: queF (HER31_11265, A0A6H1UFK4)
  7-aminomethyl-7-carbaguanine + 2 NADP(+) = 7-cyano-7-carbaguanine + 2 NADPH + 3 H(+) [RHEA:13409]
Member: tRNA-guanosine(34) preQ1 transglycosylase (EC 2.4.2.29). Genes: tgt (HER31_09055, A0A6H1UFM7)
  7-aminomethyl-7-carbaguanine + guanosine(34) in tRNA = 7-aminomethyl-7-carbaguanosine(34) in tRNA + guanine [RHEA:24104]
Member: S-adenosylmethionine:tRNA ribosyltransferase-isomerase (EC 2.4.99.17). Genes: queA (HER31_09060, A0A6H1UD36)
  7-aminomethyl-7-carbaguanosine(34) in tRNA + S-adenosyl-L-methionine = epoxyqueuosine(34) in tRNA + adenine + L-methionine + 2 H(+) [RHEA:32155]
Member: epoxyqueuosine reductase (EC 1.17.99.6). Genes: queG (HER31_11860, A0A6H1UGS6)
  epoxyqueuosine(34) in tRNA + AH2 = queuosine(34) in tRNA + A + H2O [RHEA:32159]
